A KEGG organism pathway
Organism: Porphyromonas cangingivalis (Prokaryotes > Bacteria > Bacteroidota > Porphyromonas)
Genes are placed on KEGG's reference pathway by orthology. The organism may not use every step.

## Genes
* ligA_2 (NCTC12856_00516): DNA ligase [K02342; EC 2.7.7.7]
* polC (NCTC12856_01242): DNA polymerase III polC-type [K02342; EC 2.7.7.7]
* dnaE (NCTC12856_00275): DNA polymerase III subunit alpha [K02337; EC 2.7.7.7]
* dnaX_2 (NCTC12856_01024): DNA polymerase III subunit tau [K02343; EC 2.7.7.7]
* dnaX_1 (NCTC12856_00152): DNA polymerase III subunit tau [K02341; EC 2.7.7.7]
* NCTC12856_02067: DNA polymerase III subunit delta [K02340; EC 2.7.7.7]
* dnaN (NCTC12856_01243): DNA polymerase III subunit beta [K02338; EC 2.7.7.7]
* dnaC (NCTC12856_00016): Replicative DNA helicase [K02314; EC 5.6.2.3]
* dnaG (NCTC12856_00310): DNA primase [K02316; EC 2.7.7.101]
* ssb (NCTC12856_01490): Helix-destabilizing protein [K03111]
* rnhA (NCTC12856_01470): Ribonuclease H [K03469; EC 3.1.26.4]
* rnhB (NCTC12856_01713): Ribonuclease HII [K03470; EC 3.1.26.4]
* polA (NCTC12856_01480): DNA polymerase I [K02335; EC 2.7.7.7]
* ligA_1 (NCTC12856_00274): DNA ligase [K01972; EC 6.5.1.2]

Name of this pathway: DNA replication - Porphyromonas cangingivalis
KEGG pathway pcag03030
Class: Genetic Information Processing > Replication and repair
